Anaplerotic Reactions in Sanguibacter marinus DSM 19083
Subsystem of EMBL GEMs Sanguibacter marinus DSM 19083, a genome-scale metabolic model of Sanguibacter marinus DSM 19083. It holds 6 reactions and 7 genes.
The model file names no subsystems; reactions are grouped by the subsystem or pathway that their identifiers have in BiGG, VMH, KEGG or MetaCyc, so a group may be only a fragment of its pathway.

1. Isocitrate lyase (ICL), EC 4.1.3.1
   Isocitrate -> Glyoxylate + Succinate  (cytosol)
   Genes: WP_093375663.1

2. Malic enzyme (NADP) (ME2), EC 1.1.1.40
   L-Malate + NADP+ -> CO2 + NADPH + Pyruvate  (cytosol)
   Genes: WP_093378253.1

3. Inorganic diphosphatase (PPA), EC 3.6.1.1
   H2O + Diphosphate -> H+ + 2 Phosphate  (cytosol)
   Genes: WP_093374251.1 or WP_093378074.1 or WP_093379181.1

4. Inorganic triphosphatase (PPA2), EC 3.6.1.25
   H2O + Inorganic triphosphate -> H+ + Phosphate + Diphosphate  (cytosol)
   Genes: WP_093374251.1 or WP_093379181.1

5. Phosphoenolpyruvate carboxylase (PPC), EC 4.1.1.31
   CO2 + H2O + Phosphoenolpyruvate -> H+ + Oxaloacetate + Phosphate  (cytosol)
   Genes: WP_093375699.1

6. Phosphoenolpyruvate carboxykinase (PPCK), EC 4.1.1.49
   ATP + Oxaloacetate -> ADP + CO2 + Phosphoenolpyruvate  (cytosol)
   Genes: WP_093375604.1